Gluconeogenesis in Thiothrix eikelboomii

Class: Carbohydrate biosynthesis. Proteins placed by automatic annotation (unreviewed entries).

Member: pyruvate, water dikinase (EC 2.7.9.2). Genes: SAMN02745130_03313 (A0A1T4XQQ8)
  pyruvate + ATP + H2O = phosphoenolpyruvate + AMP + phosphate + 2 H(+) [RHEA:11364]
Member: glucose-6-phosphate isomerase (EC 5.3.1.9). Genes: pgi (SAMN02745130_01357, A0A1T4WA85)
  alpha-D-glucose 6-phosphate = beta-D-fructose 6-phosphate [RHEA:11816]
Member: triose-phosphate isomerase (EC 5.3.1.1). Genes: tpiA (SAMN02745130_01798, A0A1T4WJC3)
  D-glyceraldehyde 3-phosphate = dihydroxyacetone phosphate [RHEA:18585]
Member: phosphoenolpyruvate carboxykinase (ATP) (EC 4.1.1.49). Genes: pckA (SAMN02745130_03737, A0A1T4Y092)
  oxaloacetate + ATP = phosphoenolpyruvate + ADP + CO2 [RHEA:18617]
Member: pyruvate carboxylase (EC 6.4.1.1). Genes: SAMN02745130_03836 (A0A1T4Y3H1)
  hydrogencarbonate + pyruvate + ATP = oxaloacetate + ADP + phosphate + H(+) [RHEA:20844]
